MapMan bin: RNA biosynthesis > transcriptional regulation > Homeobox  transcription factor superfamily > transcription factor (BEL)
Species: Salvia bowleyana
Database: MapMan bin assignment (PLAZA 5.0)
Identifier: 15.5.3.5
Parent bin: RNA biosynthesis > transcriptional regulation > Homeobox  transcription factor superfamily

Genes assigned to this bin (16):
- SalBow1G4536
- SalBow1G5080
- SalBow1G8352
- SalBow3G0972
- SalBow3G2416
- SalBow3G3179
- SalBow4G0202
- SalBow5G1842
- SalBow5G2364
- SalBow6G0211
- SalBow7G1022
- SalBow8G1860
- SalBow8G2405
- SalBow8G3885
- SalBow8G3986
- SalBow8G4506
